Central Metabolism in Carnobacterium alterfunditum DSM 5972 pf4
Subsystem of EMBL GEMs Carnobacterium alterfunditum DSM 5972 pf4, a genome-scale metabolic model of Carnobacterium alterfunditum DSM 5972 pf4. It holds 5 reactions and 4 genes.
The model file names no subsystems; reactions are grouped by the subsystem or pathway that their identifiers have in BiGG, VMH, KEGG or MetaCyc, so a group may be only a fragment of its pathway.

reaction | equation | compartment | EC | gene rule | PMID
1,3-propanediol dehydrogenase | H+ + NADH + 3-Hydroxypropanal <-> NAD+ + 1,3-Propanediol | cytosol | 1.1.1.202 | WP_034548994.1 | -
Inositol 2-dehydrogenase | Myo-Inositol + NAD+ -> H+ + NADH + 2-Inosose | cytosol | 1.1.1.18 | WP_051905719.1 | -
2-ketoglutarate ferredoxin oxidoreductase | 2-Oxoglutarate + CoA + Ferredoxin (oxidized form 4:2) -> CO2 + H+ + Succinyl-CoA + Ferredoxin (reduced form 4:2) | cytosol | - | - | -
3-oxoacid CoA-transferase (Succinyl-CoA: acetoacetate) | Acetoacetate + Succinyl-CoA -> Acetoacetyl-CoA + Succinate | cytosol | 2.8.3.5 | WP_051905732.1 | -
Pyruvate,phosphate dikinase. | ATP + Phosphate + Pyruvate -> AMP + H+ + Phosphoenolpyruvate + Diphosphate | cytosol | 2.7.9.1 | WP_051905733.1 | -